Organism: Devosia soli. Proteins placed by automatic annotation (unreviewed entries).

Sub-pathway: AMP from ADP
Step 1 of 1: adenylate kinase (EC 2.7.4.3). Genes: adk (VW35_00545, A0A0F5LEM1)
  AMP + ATP = 2 ADP [RHEA:12973]

Sub-pathway: AMP from adenine
Step 1 of 1: adenine phosphoribosyltransferase (EC 2.4.2.7). Genes: apt (VW35_07060, A0A0F5LDB6)
  AMP + diphosphate = 5-phospho-alpha-D-ribose 1-diphosphate + adenine [RHEA:16609]

Pathway: AMP biosynthesis via salvage pathway (purine metabolism) in Devosia soli.
